L-methionine biosynthesis via salvage pathway in Subtercola vilae

Class: Amino-acid biosynthesis. Proteins placed by automatic annotation (unreviewed entries).

Sub-pathway: S-methyl-5-thio-alpha-D-ribose 1-phosphate from S-methyl-5'-thioadenosine (phosphorylase route)
Step 1 of 1: S-methyl-5'-thioadenosine phosphorylase (EC 2.4.2.28). Genes: mtnP (D4765_09895, A0A4T2BX15)
  S-methyl-5'-thioadenosine + phosphate = 5-(methylsulfanyl)-alpha-D-ribose 1-phosphate + adenine [RHEA:11852]
